One subsystem of phaeogem Chordaria linearis, a genome-scale metabolic model of Chordaria linearis: 3 reactions and 8 genes.

1. GTP 7,8-8,9-dihydrolase (pyrophosphate-forming)
   4 H2O + GTP → 3 H+ + 2 phosphate + 2,5-diamino-6-(5-phospho-D-ribosylamino)pyrimidin-4(3H)-one + formate  (cytosol)
   Genes: (C_linearis_contig29_7386_1) or (C_linearis_contig75_15143_1) or (C_linearis_contig3_7694_1) or (C_linearis_contig1_244_1) or (C_linearis_contig47_11164_1) or (C_linearis_contig25_6271_1) or (C_linearis_contig30_8093_1)

2. 2-Amino-4-hydroxy-6-(D-erythro-1,2,3-trihydroxypropyl)-7,8-
   D-erythro-7,8-dihydroneopterin → glycolaldehyde + 6-(hydroxymethyl)-7,8-dihydropterin  (cytosol)
   Genes: C_linearis_contig15_3335_1

3. ATP:2-amino-4-hydroxy-6-hydroxymethyl-7,8-dihydropteridine
   6-(hydroxymethyl)-7,8-dihydropterin + ATP → H+ + (7,8-dihydropterin-6-yl)methyl diphosphate + AMP  (cytosol)
   Genes: C_linearis_contig15_3335_1

Genes: C_linearis_contig29_7386_1, C_linearis_contig75_15143_1, C_linearis_contig3_7694_1, C_linearis_contig1_244_1, C_linearis_contig47_11164_1, C_linearis_contig25_6271_1, C_linearis_contig30_8093_1, C_linearis_contig15_3335_1

Subsystem: 6-hydroxymethyl-dihydropterin diphosphate biosynthesis III (Chlamydia)